Organism: Glycine max
Source: MapMan bin assignment (PLAZA 5.0)

Genes assigned to this bin (1):
- LOC100783265 (molybdopterin biosynthesis protein CNX1-like)

MapMan bin: Coenzyme metabolism > molybdenum cofactor biosynthesis > molybdenum ion insertion > bifunctional molybdopterin adenylyltransferase and molybdenumtransferase (CNX1)
Identifier: 7.1.3.1
Parent bin: Coenzyme metabolism > molybdenum cofactor biosynthesis > molybdenum ion insertion
